N(7)-methylguanine-tRNA biosynthesis in Halocynthiibacter styelae

Class: tRNA modification. Proteins placed by automatic annotation (unreviewed entries).

Member: tRNA (guanine(46)-N(7))-methyltransferase (EC 2.1.1.33). Genes: trmB (H1D41_11535, A0A8J7LKL7)
  guanosine(46) in tRNA + S-adenosyl-L-methionine = N(7)-methylguanosine(46) in tRNA + S-adenosyl-L-homocysteine [RHEA:42708]
